# Nucleotide metabolism > pyrimidines > catabolism > alanine aminotransferase (PYD4)

Organism: Arabidopsis thaliana
Source: MapMan bin assignment (PLAZA 5.0)

Genes assigned to this bin (3):
- AGT2 (alanine:glyoxylate aminotransferase 2)
- AGT3 (alanine:glyoxylate aminotransferase 3)
- PYD4 (PYRIMIDINE 4)

Identifier: 6.2.4.6
Parent bin: Nucleotide metabolism > pyrimidines > catabolism
